Isoleucine Biosynthesis (SMP0396477)

Organism: Bacteroides clarus YIT 12056
Category: Metabolite Pathway / Metabolic
Propagated by homology from SMP0000838

Description
Isoleucine biosynthesis begins with L-threonine from the threonine biosynthesis pathway. L-threonine interacts with threonine dehydratase biosynthetic releasing water, a hydrogen ion and (2Z)-2-aminobut-2-enoate. The latter is isomerized into a 2-iminobutanoate which interacts with water and a hydrogen ion spontaneously, resulting in the release of ammonium and 2-ketobutyric acid. 2-ketobutyric acid reacts with pyruvic acid and hydrogen ions through an acetohydroxybutanoate synthase / acetolactate synthase 2 resulting in carbon dioxide and (S)-2-Aceto-2-hydroxybutanoic acid. (S)-2-Aceto-2-hydroxybutanoic acid is reduced by an NADPH driven acetohydroxy acid isomeroreductase releasing NADP and acetohydroxy acid isomeroreductase. The latter compound is dehydrated by a dihydroxy acid dehydratase resulting in 3-methyl-2-oxovaleric acid. This compound reacts in a reversible reaction with L-glutamic acid through a Branched-chain-amino-acid aminotransferase resulting in oxoglutaric acid and L-isoleucine. L-isoleucine can also be transported into the cytoplasm through two different methods: a branched chain amino acid ABC transporter or a branched chain amino acid transporter BrnQy.

Compounds and other labels in the diagram
 (2Z)-2-aminobut-2-enoate; (R) 2,3-Dihydroxy-3-methylvalerate; (S)-2-Aceto-2-hydroxybutanoic acid; 2-iminobutanoate; 2-Keto-3-methyl-valerate; 2-Ketobutyric acid; 3-Methyl-2-oxovaleric acid; Ammonium; Glycine; L-Glutamic acid; L-Isoleucine; L-Threonine; NADP; NADPH; Oxoglutaric acid; Peptide; Protein; Pyruvic acid; Sodium

Reactions among these elements
1.  (2Z)-2-aminobut-2-enoate => 2-iminobutanoate
2. 2-iminobutanoate + Water + Hydrogen Ion => Ammonium + 2-Ketobutyric acid
3. 3-Methyl-2-oxovaleric acid <=> 2-Keto-3-methyl-valerate